Target: Prb1a
Organism: Mus musculus (translated from human by orthology)
Evidence: text mining, prediction, high-throughput screens or automatic expansion of pathway diagrams; not curated as such by hand
Identifier: Q91X93

Text-mined or predicted regulation:
Transcription factors without a cited paper, each regulates transcription of Prb1a: Atf4 [ReMap, DoRothEA confidence D]; Cebpa, Ctcf, Esr1, Ets1, Fos, Foxa1, Foxp1, Gata2, Tal1, Tfap2c [PAZAR, DoRothEA confidence D]